Retinol metabolism - Liolophura japonica (common chiton)
KEGG pathway ljp00830
Organism: Liolophura japonica (common chiton) (Eukaryotes > Animals > other Protostomes > Mollusks)
The steps and any description are KEGG's general ones. This genome's genes are matched to them by orthology.
Only part of this genome's gene assignments is listed here.
Class: Metabolism > Metabolism of cofactors and vitamins

[Reactions]
  Retinal => Retinoate. Retinal + NAD+ + H2O <=> Retinoate + NADH + H+ (R02123, EC 1.2.1.36). Catalysed by retinal dehydrogenase: 135473735.
  Retinoate => all-trans-Retinoyl-beta-glucuronide. Retinoate + UDP-glucuronate <=> all-trans-Retinoyl-beta-glucuronide + UDP (R02902, EC 2.4.1.17). Catalysed by glucuronosyltransferase: 135463298, 135470568, 135473139, 135473962, 135475312.
  Retinoate => all-trans-18-Hydroxyretinoic acid. Retinoate + [Reduced NADPH---hemoprotein reductase] + Oxygen <=> all-trans-18-Hydroxyretinoic acid + [Oxidized NADPH---hemoprotein reductase] + H2O (R08390, EC 1.14.14.-). Catalysed by cytochrome P450 family 26 subfamily A: 135467532; cytochrome P450 family 26 subfamily B: 135467959.
  Retinoate => all-trans-4-Hydroxyretinoic acid. Retinoate + [Reduced NADPH---hemoprotein reductase] + Oxygen <=> all-trans-4-Hydroxyretinoic acid + [Oxidized NADPH---hemoprotein reductase] + H2O (R08392, EC 1.14.14.-). Catalysed by cytochrome P450 family 2 subfamily W1: 135463052; cytochrome P450 family 26 subfamily A: 135467532; cytochrome P450 family 26 subfamily B: 135467959.
  11-cis-Retinol => 11-cis-Retinyl palmitate. Palmitoyl-CoA + 11-cis-Retinol <=> CoA + 11-cis-Retinyl palmitate (R08381, EC 2.3.1.76). Catalysed by diacylglycerol O-acyltransferase 1: 135465408.
  9-cis-Retinal => 9-cis-Retinoic acid. 9-cis-Retinal + NAD+ + H2O <=> 9-cis-Retinoic acid + NADH + H+ (R08385, EC 1.2.1.36). Catalysed by retinal dehydrogenase: 135473735.
  9-cis-Retinol <=> 9-cis-Retinal. 9-cis-Retinol + NADP+ <=> 9-cis-Retinal + NADPH + H+ (R08383, EC 1.1.1.-). Catalysed by dehydrogenase/reductase SDR family member 4: 135465397.
  Retinol <=> Retinal. Retinol + NAD+ <=> Retinal + NADH + H+ (R02124, EC 1.1.1.1). Catalysed by S-(hydroxymethyl)glutathione dehydrogenase / alcohol dehydrogenase: 135462090; alcohol dehydrogenase, propanol-preferring: 135477752.
  Retinol => Retinyl ester. Acyl-CoA + Retinol <=> CoA + Retinyl ester (R02366, EC 2.3.1.76). Catalysed by diacylglycerol O-acyltransferase 1: 135465408.
  Retinyl ester => Retinol. Retinyl palmitate + H2O <=> Retinol + Hexadecanoic acid (R02368, EC 3.1.1.-). Catalysed by patatin-like phospholipase domain-containing protein 4: 135479228.
  Retinol <=> Retinyl palmitate. Palmitoyl-CoA + Retinol <=> CoA + Retinyl palmitate (R02367, EC 2.3.1.76). Catalysed by diacylglycerol O-acyltransferase 1: 135465408.
  Retinol => all-trans-13,14-Dihydroretinol. all-trans-13,14-Dihydroretinol + Acceptor <=> Retinol + Reduced acceptor (R07163, EC 1.3.99.23). Catalysed by all-trans-retinol 13,14-reductase: 135477482.
  Retinol <=> Retinal. Retinol + NADP+ <=> Retinal + NADPH + H+ (R08379, EC 1.1.1.300, 1.1.1.-). Catalysed by dehydrogenase/reductase SDR family member 4: 135465397.
